Hopanoid biosynthesis in Streptomyces antimycoticus

Class: Secondary metabolite biosynthesis. Proteins placed by automatic annotation (unreviewed entries).

Other members. Genes: shc (SANT12839_007400, A0A4D4JZQ1), SANT12839_076500 (A0A4D4KJV3), SANT12839_076490 (A0A4D4KK91)
